# Phosphonate and phosphinate metabolism - Stieleria neptunia
KEGG pathway snep00440
Organism: Stieleria neptunia (Prokaryotes > Bacteria > Planctomycetota > Stieleria)
Projected from a reference pathway through KEGG orthologs, so not all of it need apply to this organism.
Class: Metabolism > Metabolism of other amino acids

Reactions:
* alpha-D-Ribose 1,2-cyclic phosphate 5-phosphate => D-Ribose 1,5-bisphosphate. alpha-D-Ribose 1,2-cyclic phosphate 5-phosphate + H2O <=> D-Ribose 1,5-bisphosphate (R10205, EC 3.1.4.55). Catalysed by phosphoribosyl 1,2-cyclic phosphate phosphodiesterase: phnP (Enr13x_39690).
* N-Monomethyl-2-aminoethylphosphonate => Phosphonoacetaldehyde. N-Monomethyl-2-aminoethylphosphonate + Oxygen + H2O <=> Phosphonoacetaldehyde + Methylamine + Hydrogen peroxide (R13384, EC 1.5.3.27). Catalysed by 2-(methylaminoethyl)phosphonate oxidase: mlr (Enr13x_52500).
* 2-Aminoethylphosphonate => Phosphonoacetaldehyde. 2-Aminoethylphosphonate + Oxygen + H2O <=> Phosphonoacetaldehyde + Ammonia + Hydrogen peroxide (R13389, EC 1.5.3.27). Catalysed by 2-(methylaminoethyl)phosphonate oxidase: mlr.
